Organism: Crenobacter intestini. Proteins placed by automatic annotation (unreviewed entries).

Sub-pathway: UMP from uracil
Step 1 of 1: uracil phosphoribosyltransferase (EC 2.4.2.9). Genes: upp (E5K04_14020, A0A4T0UKN3)
  UMP + diphosphate = 5-phospho-alpha-D-ribose 1-diphosphate + uracil [RHEA:13017]

Sub-pathway: UMP from uridine
Step 1 of 1: uridine/cytidine kinase (EC 2.7.1.48). Genes: udk (E5K04_09225, A0A4T0UTN3)
  uridine + ATP = UMP + ADP + H(+) [RHEA:16825]
  cytidine + ATP = CMP + ADP + H(+) [RHEA:24674]

Pathway: UMP biosynthesis via salvage pathway (pyrimidine metabolism) in Crenobacter intestini.
